Organism: Coffea canephora
Source: MapMan bin assignment (PLAZA 5.0)

Genes assigned to this bin (1):
- Cc03_g04300

MapMan bin: Photosynthesis > photophosphorylation > photosystem II > repair and reassembly cycle > stabilizing factor (ELIP)
Identifier: 1.1.1.4.3
Parent bin: Photosynthesis > photophosphorylation > photosystem II > repair and reassembly cycle
